A KEGG organism pathway
Organism: Myroides odoratus (Prokaryotes > Bacteria > Bacteroidota > Myroides)
Genes are placed on KEGG's reference pathway by orthology. The organism may not use every step.

Reaction sequence 1
(1) L-Valine <=> 3-Methyl-2-oxobutanoic acid. L-Valine + 2-Oxoglutarate <=> 3-Methyl-2-oxobutanoic acid + L-Glutamate (R01214, EC 2.6.1.42). Catalysed by branched-chain amino acid aminotransferase: I6I89_03705, I6I89_04295.
(2) 3-Methyl-2-oxobutanoic acid => 2-Dehydropantoate. 5,10-Methylenetetrahydrofolate + 3-Methyl-2-oxobutanoic acid + H2O <=> Tetrahydrofolate + 2-Dehydropantoate (R01226, EC 2.1.2.11). Catalysed by 3-methyl-2-oxobutanoate hydroxymethyltransferase: panB (I6I89_11535).
(3) 2-Dehydropantoate <=> (R)-Pantoate. (R)-Pantoate + NADP+ <=> 2-Dehydropantoate + NADPH + H+ (R02472, EC 1.1.1.169). Catalysed by 2-dehydropantoate 2-reductase: I6I89_00295.
(4) New starting compound: L-Aspartate => beta-Alanine. L-Aspartate <=> beta-Alanine + CO2 (R00489, EC 4.1.1.11). Catalysed by aspartate 1-decarboxylase: I6I89_15485.
(5) (R)-Pantoate + beta-Alanine => Pantothenate. ATP + (R)-Pantoate + beta-Alanine <=> AMP + Diphosphate + Pantothenate (R02473, EC 6.3.2.1). Catalysed by pantoate--beta-alanine ligase: I6I89_15490.

Reaction sequence 2
(1) Pantothenate => D-4'-Phosphopantothenate. ATP + Pantothenate <=> ADP + D-4'-Phosphopantothenate (R03018, EC 2.7.1.33). Catalysed by type III pantothenate kinase: I6I89_13825.
(2) D-4'-Phosphopantothenate => (R)-4'-Phosphopantothenoyl-L-cysteine. CTP + D-4'-Phosphopantothenate + L-Cysteine <=> CMP + Diphosphate + (R)-4'-Phosphopantothenoyl-L-cysteine (R04231, EC 6.3.2.5). Catalysed by phosphopantothenoylcysteine decarboxylase / phosphopantothenate---cysteine ligase: coaBC (I6I89_02440).
(3) (R)-4'-Phosphopantothenoyl-L-cysteine => Pantetheine 4'-phosphate. (R)-4'-Phosphopantothenoyl-L-cysteine <=> Pantetheine 4'-phosphate + CO2 (R03269, EC 4.1.1.36). Catalysed by phosphopantothenoylcysteine decarboxylase / phosphopantothenate---cysteine ligase: coaBC.
(4) Pantetheine 4'-phosphate <=> Dephospho-CoA. ATP + Pantetheine 4'-phosphate <=> Diphosphate + Dephospho-CoA (R03035, EC 2.7.7.3). Catalysed by pantetheine-phosphate adenylyltransferase: coaD (I6I89_02090).
(5) Dephospho-CoA => CoA. ATP + Dephospho-CoA <=> ADP + CoA (R00130, EC 2.7.1.24). Catalysed by dephospho-CoA kinase: I6I89_04100.

Further reactions
- CoA + Apo-[acyl-carrier protein] => Acyl-carrier protein + Adenosine 3',5'-bisphosphate. CoA + Apo-[acyl-carrier protein] <=> Adenosine 3',5'-bisphosphate + Acyl-carrier protein (R01625, EC 2.7.8.-). Catalysed by 4'-phosphopantetheinyl transferase: I6I89_15350, I6I89_18225.
- Acyl-carrier protein => Pantetheine 4'-phosphate + Apo-[acyl-carrier protein]. Acyl-carrier protein + H2O <=> Pantetheine 4'-phosphate + Apo-[acyl-carrier protein] (R01623, EC 3.1.4.14). Catalysed by acyl carrier protein phosphodiesterase: I6I89_06165.
- Pantetheine => Pantetheine 4'-phosphate. ATP + Pantetheine <=> ADP + Pantetheine 4'-phosphate (R02971, EC 2.7.1.33). Catalysed by type III pantothenate kinase: I6I89_13825.
- N-((R)-Pantothenoyl)-L-cysteine => (R)-4'-Phosphopantothenoyl-L-cysteine. ATP + N-((R)-Pantothenoyl)-L-cysteine <=> ADP + (R)-4'-Phosphopantothenoyl-L-cysteine (R04391, EC 2.7.1.33). Catalysed by type III pantothenate kinase: I6I89_13825.

Name of this pathway: Pantothenate and CoA biosynthesis - Myroides odoratus
KEGG pathway moa00770
Class: Metabolism > Metabolism of cofactors and vitamins

Modules complete in this genome
- Pantothenate biosynthesis, valine/L-aspartate => pantothenate (M00119)
- Coenzyme A biosynthesis, pantothenate => CoA (M00120)
